# Nitrogen metabolism - Psychrobacillus sp. AK 1817
KEGG pathway psyh00910
Organism: Psychrobacillus sp. AK 1817 (Prokaryotes > Bacteria > Bacilli > Psychrobacillus)
Genes are placed on KEGG's reference pathway by orthology. The organism may not use every step.
Class: Metabolism > Energy metabolism

Reactions:
- Ammonia => L-Glutamine. ATP + L-Glutamate + Ammonia <=> ADP + Orthophosphate + L-Glutamine (R00253, EC 6.3.1.2). Catalysed by glutamine synthetase: glnA (D0S48_04265).
- L-Glutamate <=> Ammonia. L-Glutamate + NAD+ + H2O <=> 2-Oxoglutarate + Ammonia + NADH + H+ (R00243, EC 1.4.1.2, 1.4.1.3). Catalysed by glutamate dehydrogenase: D0S48_18960; glutamate dehydrogenase (NAD(P)+): D0S48_08030.
- L-Glutamate <=> Ammonia. L-Glutamate + NADP+ + H2O <=> 2-Oxoglutarate + Ammonia + NADPH + H+ (R00248, EC 1.4.1.13, 1.4.1.3). Catalysed by glutamate dehydrogenase (NAD(P)+): D0S48_08030; glutamate synthase (NADPH) large chain: D0S48_03345; glutamate synthase (NADPH) small chain: gltD (D0S48_03340).
- L-Glutamine => L-Glutamate. 2 L-Glutamate + NADP+ <=> L-Glutamine + 2-Oxoglutarate + NADPH + H+ (R00114, EC 1.4.1.13). Catalysed by glutamate synthase (NADPH) large chain: D0S48_03345; glutamate synthase (NADPH) small chain: gltD.
- CO2 => HCO3-. HCO3- + H+ <=> CO2 + H2O (R10092, EC 4.2.1.1). Catalysed by carbonic anhydrase: D0S48_16905; carbonic anhydrase: D0S48_01830, D0S48_19190.
- 2-Nitropropane => Nitrite. Ethylnitronate + Oxygen + Reduced FMN <=> Acetaldehyde + Nitrite + FMN + H2O (R00025, EC 1.13.12.16). Catalysed by nitronate monooxygenase: D0S48_20140.
